Cobalamin transport and metabolism - Nonomuraea gerenzanensis
KEGG pathway ngn04980
Organism: Nonomuraea gerenzanensis (Prokaryotes > Bacteria > Actinomycetota > Nonomuraea)
Derived from the reference map by orthology, which does not show that the pathway is active here.
Only part of this genome's gene assignments is listed here.
Class: Organismal Systems > Digestive system

## Interactions and regulation (reference wiring, genes placed by orthology)
Key: -> activation, -| inhibition, => induced expression, =| repressed expression, --- binding, -+- dissociation, ..> indirect effect, -/- lost interaction, ... state change.
Cobamide coenzyme -> scpA/LCN96_19740 [MUT]
Cobamide coenzyme --- meaB
meaB --- scpA/LCN96_19740 [MUT]

## Genes
metH (LCN96_35295): methionine synthase [K00548; EC 2.1.1.13]
LCN96_19740: methylmalonyl-CoA mutase subunit beta [K01847; EC 5.4.99.2]
scpA (LCN96_19745): methylmalonyl-CoA mutase [K01847; EC 5.4.99.2]
meaB (LCN96_19755): GTPase [K07588; EC 3.6.5.-]
